Iron-sulfur cluster biosynthesis in Powellomyces hirtus

Class: Cofactor biosynthesis. Proteins placed by automatic annotation (unreviewed entries).

Other members. Genes: PhCBS80983_g03486 (A0A507E234)
